OBP2B: predicted functional interactions
Reactome functional interaction network. Organism: Homo sapiens.

- OBP2B has a predicted functional interaction (classifier score) with OBP2A (0.97).